RNA polymerase in Suttonella R2A3

Genome GCF_021513215.1 (Gammaproteobacteria); 6 of 16 orthologous groups present.

- RpoA, DNA-directed RNA polymerase, alpha subunit/40 kD subunit (COG0202): L0B52_RS07855 (WP_235064175.1, 319 aa)
- RpoB, DNA-directed RNA polymerase, beta subunit/140 kD subunit (COG0085): L0B52_RS05265 (WP_235063696.1, 1357 aa)
- RpoC, DNA-directed RNA polymerase, beta' subunit/160 kD subunit (COG0086): L0B52_RS05260 (WP_311195351.1, 1399 aa)
- RpoD, DNA-directed RNA polymerase, sigma subunit (sigma70/sigma32) (COG0568): L0B52_RS03030 (WP_235065068.1, 290 aa), L0B52_RS08390 (WP_235064275.1, 613 aa)
- RpoN, DNA-directed RNA polymerase specialized sigma subunit, sigma54 homolog (COG1508): L0B52_RS00195 (WP_235064530.1, 456 aa)
- RpoZ, DNA-directed RNA polymerase, subunit K/omega (COG1758): L0B52_RS08260 (WP_235064249.1, 75 aa)
Not found in this genome: RpoE (COG1595), RpoE (COG3343), RpoEps (COG5503), RpoF (COG1460), FliA (COG1191), RPB5 (COG2012), RPB7 (COG1095), RPB9 (COG1594), RPB11 (COG1761), RPC10 (COG1996)
